# SLC7A9
Organism: Homo sapiens
Evidence: text mining, prediction, high-throughput screens or automatic expansion of pathway diagrams; not curated as such by hand
Identifier: P82251
Protein name: b(0,+)-type amino acid transporter 1

Text-mined or predicted regulation:
1. Transcription factors without a cited paper, each regulates transcription of SLC7A9: CEBPA, CTCF, EGR1, HNF4A, SPI1 [PAZAR, DoRothEA confidence D]; E2F1 [RegNetwork, TRED, DoRothEA confidence D]; ELK4, RAD21, TAF1 [ENCODE-proximal]; ZNF263 [ENCODE-proximal, PAZAR, DoRothEA confidence D]